# Ubiquinone and other terpenoid-quinone biosynthesis - Aspergillus niger (black aspergilli)
KEGG pathway ang00130
Organism: Aspergillus niger (black aspergilli) (Eukaryotes > Fungi > Ascomycetes > Eurotiomycetes)
Genes are placed on KEGG's reference pathway by orthology. The organism may not use every step.
Only part of this genome's gene assignments is listed here.
Class: Metabolism > Metabolism of cofactors and vitamins

## Reactions
4-Hydroxy-3-polyprenylbenzoate => 3,4-Dihydroxy-5-polyprenylbenzoate. 4-Hydroxy-3-polyprenylbenzoate + 2 Reduced [2Fe-2S] ferredoxin + Oxygen + 2 H+ <=> 3,4-Dihydroxy-5-polyprenylbenzoate + 2 Oxidized [2Fe-2S] ferredoxin + H2O (R08770, EC 1.14.15.45). Catalysed by 4-hydroxy-3-polyprenylbenzoate 5-hydroxylase / 2-methoxy-6-polyprenylphenol 4-hydroxylase: An01g08500.
2-Polyprenyl-6-methoxyphenol => 2-Methoxy-6-all-trans-polyprenyl-1,4-benzoquinol. 2-Polyprenyl-6-methoxyphenol + 2 Reduced [2Fe-2S] ferredoxin + Oxygen + 2 H+ <=> 2-Methoxy-6-all-trans-polyprenyl-1,4-benzoquinol + 2 Oxidized [2Fe-2S] ferredoxin + H2O (R13426, EC 1.14.15.46). Catalysed by 4-hydroxy-3-polyprenylbenzoate 5-hydroxylase / 2-methoxy-6-polyprenylphenol 4-hydroxylase: An01g08500.
L-Tyrosine => 3-(4-Hydroxyphenyl)pyruvate. L-Tyrosine + 2-Oxoglutarate <=> 3-(4-Hydroxyphenyl)pyruvate + L-Glutamate (R00734, EC 2.6.1.5, 2.6.1.57). Catalysed by aromatic amino acid aminotransferase I / 2-aminoadipate transaminase: An02g00030, An02g05540.
4-Coumarate => p-Coumaroyl-CoA. ATP + 4-Coumarate + CoA <=> AMP + Diphosphate + p-Coumaroyl-CoA (R01616, EC 6.2.1.12). Catalysed by 4-coumarate--CoA ligase: An16g04830.
2-Polyprenyl-6-methoxyphenol + Oxygen <=> 2-Polyprenyl-6-methoxy-1,4-benzoquinone + H2O (R08773, EC 1.14.13.-). Catalysed by 4-hydroxy-3-polyprenylbenzoate 5-hydroxylase / 2-methoxy-6-polyprenylphenol 4-hydroxylase: An01g08500.

## Modules complete in this genome
Ubiquinone biosynthesis, eukaryotes, 4-hydroxybenzoate + polyprenyl-PP => ubiquinone (M00128)
